CDP-diacylglycerol biosynthesis in Periweissella fabalis

Class: Phospholipid metabolism. Proteins placed by automatic annotation (unreviewed entries).

Sub-pathway: CDP-diacylglycerol from sn-glycerol 3-phosphate
Step 3 of 3: phosphatidate cytidylyltransferase (EC 2.7.7.41). Genes: HF964_05090 (A0A7X6S329)
  a 1,2-diacyl-sn-glycero-3-phosphate + CTP + H(+) = a CDP-1,2-diacyl-sn-glycerol + diphosphate [RHEA:16229]
